L-valine degradation I

Organism: Zea mays M162W
Source: MaizeGDB_E2P2_M162W E2P2 pathway table (computationally predicted pathway/genome database)

Identifier: VALDEG-PWY
Pathway class: L-valine Degradation
Linked pathways: 3-methyl-2-oxobutanoate -> phosphopantothenate biosynthesis I
Evidence in the reference record: computational

Summary (from the reference record of this pathway):
In plants the branched-chain amino acids, leucine, isoleucine and valine, can be broken down. The end products of the catabolic pathways, acetyl-CoA, propionyl-CoA and acetoacetate, enter the TCA cycle to generate energy. The branched-chain amino acids promote their own degradations, but only during seed germination, senescence, or under sugar starvation. It suggests the degradation pathways provide alternative carbon sources for the plant during severe conditions. In addition, the branched-chain amino acids and their derived alpha-keto acids are cytotoxic. Thus the degradation pathways may be an important detoxification mechanism to prevent their build-up. Degradation of the three branched-chain amino acids shares the same enzymes for the initial steps. All the Arabidopsis enzymes for leucine degradation have been detected in mitochondria[PMID 14764908], suggesting a mitochondrial location of the pathway. A few later step enzymes for isoleucine and valine degradation were not detected in this organelle. Rather, they were found in peroxisomes. It is possible that the degradation of isoleucine and valine spans mitochondria and peroxisomes in Arabidopsis[PMID 14764908]. In some other plants including mung bean and sunflower, isolated peroxisomes can convert labeled branched-chain amino acids to propionyl- and acetyl-CoAs. It indicates peroxisomes could be the sole location of branched-chain amino acid degradation pathways in certain species[PMID 16666252, 16667190].

Steps:
1. L-valine + 2-oxoglutarate <=> L-glutamate + 3-methyl-2-oxobutanoate (EC 2.6.1.42; BRANCHED-CHAINAMINOTRANSFERVAL-RXN)
   enzyme: branched-chain-amino-acid transaminase, encoded by Zm00033ab010350, Zm00033ab018540, Zm00033ab023900, Zm00033ab077740, Zm00033ab427480
2. 3-methyl-2-oxobutanoate + coenzyme A + NAD+ => isobutanoyl-CoA + CO2 + NADH (EC 1.2.1.25; 1.2.1.25-RXN)
   no enzyme is linked to this step in the database
3. isobutanoyl-CoA + an oxidized electron-transfer flavoprotein + H+ => methylacrylyl-CoA + a reduced electron-transfer flavoprotein (EC 1.3.8.5; MEPROPCOA-FAD-RXN)
   no enzyme is linked to this step in the database
4. methylacrylyl-CoA + H2O => (S)-3-hydroxy-isobutanoyl-CoA (EC 4.2.1.17; METHYLACYLYLCOA-HYDROXY-RXN)
   enzyme: enoyl-CoA hydratase, encoded by Zm00033ab024060, Zm00033ab122110, Zm00033ab122200, Zm00033ab215880, Zm00033ab251430, Zm00033ab251440, Zm00033ab263950, Zm00033ab303120, Zm00033ab337790, Zm00033ab360820
5. (S)-3-hydroxy-isobutanoyl-CoA + H2O => (S)-3-hydroxy-isobutanoate + H+ + coenzyme A (EC 3.1.2.4; 3-HYDROXYISOBUTYRYL-COA-HYDROLASE-RXN)
   enzyme: 3-hydroxyisobutyryl-CoA hydrolase, encoded by Zm00033ab024060, Zm00033ab103630, Zm00033ab122010, Zm00033ab122030, Zm00033ab122050, Zm00033ab162490, Zm00033ab337790, Zm00033ab407980, Zm00033ab433270
6. (S)-3-hydroxy-isobutanoate + NAD+ => H+ + NADH + (S)-methylmalonate-semialdehyde (EC 1.1.1.31; 3-HYDROXYISOBUTYRATE-DEHYDROGENASE-RXN)
   enzyme: 3-hydroxyisobutyrate dehydrogenase, encoded by Zm00033ab051680, Zm00033ab226080, Zm00033ab237510
7. (S)-methylmalonate-semialdehyde + coenzyme A + NAD+ + H2O => propanoyl-CoA + hydrogen carbonate + NADH + H+ (EC 1.2.1.27; RXN-11213)
   enzyme: methylmalonate-semialdehyde dehydrogenase (CoA acylating), encoded by Zm00033ab093450, Zm00033ab283990, Zm00033ab320110
8. L-glutamate + (S)-methylmalonate-semialdehyde <=> 2-oxoglutarate + (S)-3-amino-2-methylpropanoate (EC 2.6.1.22; 2.6.1.22-RXN)
   no enzyme is linked to this step in the database
   follows step 6

Genes (28): Zm00033ab010350, Zm00033ab018540, Zm00033ab023900, Zm00033ab077740, Zm00033ab427480, Zm00033ab024060, Zm00033ab122110, Zm00033ab122200, Zm00033ab215880, Zm00033ab251430, Zm00033ab251440, Zm00033ab263950, Zm00033ab303120, Zm00033ab337790, Zm00033ab360820, Zm00033ab103630, Zm00033ab122010, Zm00033ab122030, Zm00033ab122050, Zm00033ab162490, Zm00033ab407980, Zm00033ab433270, Zm00033ab051680, Zm00033ab226080, Zm00033ab237510, Zm00033ab093450, Zm00033ab283990, Zm00033ab320110
